Pentose phosphate pathway in Janthinobacterium violaceinigrum

Class: Carbohydrate degradation. Proteins placed by automatic annotation (unreviewed entries).

Sub-pathway: D-ribose 5-phosphate from D-ribulose 5-phosphate (non-oxidative stage)
Step 1 of 1: ribose-5-phosphate isomerase (EC 5.3.1.6). Genes: rpiA (GCN75_26205, A0A6I1HNI0)
  aldehydo-D-ribose 5-phosphate = D-ribulose 5-phosphate [RHEA:14657]

Sub-pathway: D-glyceraldehyde 3-phosphate and beta-D-fructose 6-phosphate from D-ribose 5-phosphate and D-xylulose 5-phosphate (non-oxidative stage)
Step 2 of 3: transaldolase (EC 2.2.1.2). Genes: tal (GCN75_24450, A0A6I1HS09), tal (GCN75_00570, A0A6I1IHE3)
  D-sedoheptulose 7-phosphate + D-glyceraldehyde 3-phosphate = D-erythrose 4-phosphate + beta-D-fructose 6-phosphate [RHEA:17053]

Sub-pathway: D-ribulose 5-phosphate from D-glucose 6-phosphate (oxidative stage)
Step 1 of 3: glucose-6-phosphate dehydrogenase (NADP(+)) (EC 1.1.1.49); glucose-6-phosphate dehydrogenase [NAD(P)(+)] (EC 1.1.1.363). Genes: zwf (GCN75_24490, A0A6I1HSS9)
  D-glucose 6-phosphate + NADP(+) = 6-phospho-D-glucono-1,5-lactone + NADPH + H(+) [RHEA:15841]
